Pathway: Mycolic acid biosynthesis - Slackia exigua
KEGG pathway seig00074
Organism: Slackia exigua (Prokaryotes > Bacteria > Actinomycetota > Slackia)
The steps and any description are KEGG's general ones. This genome's genes are matched to them by orthology.
Only part of this genome's gene assignments is listed here.
Class: Metabolism > Lipid metabolism

## Reactions
Apo-[acyl-carrier protein] => Acyl-carrier protein. CoA + Apo-[acyl-carrier protein] <=> Adenosine 3',5'-bisphosphate + Acyl-carrier protein (R01625, EC 2.7.8.7). Catalysed by holo-[acyl-carrier protein] synthase: acpS (M1L65_08495).
